Pathway: Hippo signaling pathway - multiple species - Sinocyclocheilus anshuiensis
KEGG pathway sanh04392
Organism: Sinocyclocheilus anshuiensis (Eukaryotes > Animals > Fishes > Cypriniformes)
The steps and any description are KEGG's general ones. This genome's genes are matched to them by orthology.
Class: Environmental Information Processing > Signal transduction

## Interactions and regulation (reference wiring, genes placed by orthology)
- Key: -> activation, -| inhibition, => induced expression, =| repressed expression, --- binding, -+- dissociation, ..> indirect effect, -/- lost interaction, ... state change.
- 107653501 [RASSF6] -| 107653827 [STK3]/107702102 [STK3]
- 107653827 [STK3]/107702102 [STK3] -> 107658249 [LATS1_2] group (107658249 [LATS1_2], 107660506 [LATS1_2], 107668891 [LATS1_2], 107678322 [LATS1_2]); 107675794 [MOB1]/107676665 [MOB1]/107702973 [MOB1] (phosphorylation)
- 107658249 [LATS1_2] group -| wwtr1/107662944 [WWTR1] (phosphorylation)
- 107673909 [RASSF2_4]/107684500 [RASSF2_4] -| 107653827 [STK3]/107702102 [STK3]
- ajuba group (ajuba, 107659186 [AJUBA], 107662496 [AJUBA], 107668466 [AJUBA], 107668830 [AJUBA], 107688969 [AJUBA], 107703922 [AJUBA]) -| 107658249 [LATS1_2] group
- wwtr1/107662944 [WWTR1] --- 107680938 [TEAD]/107696449 [TEAD]
- pak1/107659134 [PAK1] -> 107680938 [TEAD]/107696449 [TEAD] (indirect effect)

## Genes
- 107659134: serine/threonine-protein kinase PAK 1-like [K04409; EC 2.7.11.1]
- pak1 (107660698): serine/threonine-protein kinase PAK 1-like [K04409; EC 2.7.11.1]
- 107653827: serine/threonine-protein kinase 3 [K04412]
- 107702102: serine/threonine-protein kinase 3-like [K04412]
- 107675794: MOB kinase activator 1B-like [K06685]
- 107676665: MOB kinase activator 1B-like [K06685]
- 107702973: MOB kinase activator 1A-like [K06685]
- 107658249: serine/threonine-protein kinase LATS2-like [K08791; EC 2.7.11.1]
- 107660506: serine/threonine-protein kinase LATS1-like [K08791; EC 2.7.11.1]
- 107668891: LOW QUALITY PROTEIN: serine/threonine-protein kinase LATS2-like [K08791; EC 2.7.11.1]
- 107678322: serine/threonine-protein kinase LATS1-like [K08791; EC 2.7.11.1]
- csnk1e (107690058): casein kinase I-like isoform X1 [K08960; EC 2.7.11.1]
- 107692070: casein kinase I-like [K08960; EC 2.7.11.1]
- 107680938: transcriptional enhancer factor TEF-3-like [K09448]
- 107696449: transcriptional enhancer factor TEF-5-like isoform X1 [K09448]
- 107673909: ras association domain-containing protein 4-like isoform X1 [K09851]
- 107684500: ras association domain-containing protein 2-like [K09851]
- 107653501: Ras association domain-containing protein 6 [K09854]
- 107704787: protocadherin-16-like [K16507]
- 107694441: protocadherin Fat 4-like [K16669]
- 107704460: protocadherin Fat 4-like [K16669]
- 107659186: Wilms tumor protein 1-interacting protein homolog [K16682]
- 107662496: Wilms tumor protein 1-interacting protein homolog [K16682]
- 107668466: Wilms tumor protein 1-interacting protein homolog [K16682]
- 107668830: LIM domain-containing protein ajuba-like [K16682]
- 107688969: LIM domain-containing protein 1-like isoform X1 [K16682]
- ajuba (107691939): LIM domain-containing protein ajuba [K16682]
- 107703922: LIM domain-containing protein 1-like [K16682]
- 107662944: WW domain-containing transcription regulator protein 1 [K16820]
- wwtr1 (107690166): WW domain-containing transcription regulator protein 1 [K16820]
